Protein homeostasis > proteolysis > cysteine-type peptidase activities > C2-class calcium-activated protease (Phytocalpain)
Arabidopsis thaliana, MapMan bin assignment (MapMan store resource 532)

Identifier: 19.4.1.2
Parent bin: Protein homeostasis > proteolysis > cysteine-type peptidase activities

Genes assigned to this bin (1):
- DEK1 (calpain-type cysteine protease family)
